AGORA2 Prevotella albensis DSM 11370: Fatty acid synthesis
Organism: Prevotella albensis DSM 11370
108 reactions and 18 genes.
Reactions are grouped by the subsystem they have in other AGORA2 strains.

- 10-methyl-undecanoyl-ACP + H+ + Malonyl-[acyl-carrier protein] => 12-methyl-3-oxo-tridecanoyl-ACP + acyl carrier protein + CO2 in the cytoplasm. 10-methyl-undecanoyl-ACPmalonyl-[acyl-carrier-protein] C-acyltransferase (decarboxylating) (EC 2.3.1.41), encoded by g.207235.CDS.1028 and (g.207235.CDS.588 or g.207235.CDS.148 or g.207235.CDS.885).
- 12-methyl-3-oxo-tridecanoyl-ACP + H+ + NADPH <=> 12-methyl-3-hydroxy-tridecanoyl-ACP + NADP+ in the cytoplasm. 12-methyl-3-oxo-tridecanoyl-ACPNADP+ oxidoreductase (EC 1.1.1.100), encoded by g.207235.CDS.2228 or g.207235.CDS.268 or g.207235.CDS.2169 or g.207235.CDS.678 or g.207235.CDS.149 or g.207235.CDS.167.
- 12-methyl-3-hydroxy-tridecanoyl-ACP => 12-methyl-trans-tridec-2-enoyl-ACP + H2O in the cytoplasm. 12-methyl-3-hydroxy-tridecanoyl-ACP hydro-lyase (EC 4.2.1.59), encoded by g.207235.CDS.17.
- 12-methyl-tridecanoyl-ACP + H+ + Malonyl-[acyl-carrier protein] => 14-methyl-3-oxo-pentadecanoyl-ACP + acyl carrier protein + CO2 in the cytoplasm. 12-methyl-tridecanoyl-ACPmalonyl-[acyl-carrier-protein] C-acyltransferase (decarboxylating) (EC 2.3.1.41), encoded by g.207235.CDS.1028 and (g.207235.CDS.588 or g.207235.CDS.148 or g.207235.CDS.885).
- 14-methyl-3-oxo-pentadecanoyl-ACP + H+ + NADPH <=> 14-methyl-3-hydroxy-pentadecanoyl-ACP + NADP+ in the cytoplasm. 14-methyl-3-oxo-pentadecanoyl-ACPNADP+ oxidoreductase (EC 1.1.1.100), encoded by g.207235.CDS.2169 or g.207235.CDS.268 or g.207235.CDS.2228 or g.207235.CDS.149 or g.207235.CDS.167 or g.207235.CDS.678.
- 14-methyl-3-hydroxy-pentadecanoyl-ACP => 14-methyl-trans-pentadec-2-enoyl-ACP + H2O in the cytoplasm. 14-methyl-3-hydroxy-pentadecanoyl-ACP hydro-lyase (EC 4.2.1.59), encoded by g.207235.CDS.17.
- H+ + Malonyl-[acyl-carrier protein] + Myristoyl-ACP (n-C14:0ACP) => 3-Oxohexadecanoyl-[acyl-carrier protein] + acyl carrier protein + CO2 in the cytoplasm. 3-oxoacyl-[acyl-carrier-protein] synthase (n-C16:0) (EC 2.3.1.41), encoded by ((g.207235.CDS.148 or g.207235.CDS.885 or g.207235.CDS.588) and g.207235.CDS.1028) or g.207235.CDS.933 or g.207235.CDS.1374.
- 3-Oxohexadecanoyl-[acyl-carrier protein] + H+ + NADPH <=> R-3-hydroxypalmitoyl-[acyl-carrier protein] + NADP+ in the cytoplasm. 3-oxoacyl-[acyl-carrier-protein] reductase (n-C16:0) (EC 1.1.1.100), encoded by g.207235.CDS.2169 or g.207235.CDS.268 or g.207235.CDS.2228 or g.207235.CDS.149 or g.207235.CDS.167 or g.207235.CDS.678.
- R-3-hydroxypalmitoyl-[acyl-carrier protein] => H2O + trans-Hexadec-2-enoyl-[acyl-carrier protein] in the cytoplasm. 3-hydroxyacyl-[acyl-carrier-protein] dehydratase (n-C16:0) (EC 4.2.1.59), encoded by g.207235.CDS.17.
- H+ + Malonyl-[acyl-carrier protein] + Palmitoyl-ACP (n-C16:0ACP) => 3-Oxooctadecanoyl-[acyl-carrier protein] + acyl carrier protein + CO2 in the cytoplasm. 3-oxoacyl-[acyl-carrier-protein] synthase (n-C18:0) (EC 2.3.1.41), encoded by (g.207235.CDS.148 or g.207235.CDS.885 or g.207235.CDS.588) and g.207235.CDS.1028.
- 3-Oxooctadecanoyl-[acyl-carrier protein] + H+ + NADPH <=> (R)-3-Hydroxyoctadecanoyl-[acyl-carrier protein] + NADP+ in the cytoplasm. 3-oxoacyl-[acyl-carrier-protein] reductase (n-C18:0) (EC 1.1.1.100), encoded by g.207235.CDS.2169 or g.207235.CDS.2228 or g.207235.CDS.268 or g.207235.CDS.167 or g.207235.CDS.149 or g.207235.CDS.678.
- (R)-3-Hydroxyoctadecanoyl-[acyl-carrier protein] => H2O + trans-octadec-2-enoyl-[acyl-carrier protein] in the cytoplasm. 3-hydroxyacyl-[acyl-carrier-protein] dehydratase (n-C18:0) (EC 4.2.1.59), encoded by g.207235.CDS.17.
- 2-methylpropionyl-ACP,isobutyryl-ACP + H+ + Malonyl-[acyl-carrier protein] => 4-methyl-3-oxo-pentanoyl-ACP + acyl carrier protein + CO2 in the cytoplasm. 2-methylpropionyl-ACPmalonyl-[acyl-carrier-protein] C-acyltransferase (decarboxylating) (EC 2.3.1.41), encoded by (g.207235.CDS.588 or g.207235.CDS.148 or g.207235.CDS.885) and g.207235.CDS.1028.
- 4-methyl-3-oxo-pentanoyl-ACP + H+ + NADPH <=> 4-methyl-3-hydroxy-pentanoyl-ACP + NADP+ in the cytoplasm. 4-methyl-3-oxo-pentanoyl-ACPNADP+ oxidoreductase (EC 1.1.1.100), encoded by g.207235.CDS.678 or g.207235.CDS.167 or g.207235.CDS.149 or g.207235.CDS.268 or g.207235.CDS.2228 or g.207235.CDS.2169.
- 4-methyl-3-hydroxy-pentanoyl-ACP => 4-methyl-trans-pent-2-enoyl-ACP + H2O in the cytoplasm. 4-methyl-3-hydroxy-pentanoyl-ACP hydro-lyase (EC 4.2.1.59), encoded by g.207235.CDS.17.
- 3-methylbutanoyl-ACP,isovaleryl-ACP + H+ + Malonyl-[acyl-carrier protein] => 5-methyl-3-oxo-hexanoyl-ACP + acyl carrier protein + CO2 in the cytoplasm. 3-methylbutanoyl-ACPmalonyl-[acyl-carrier-protein] C-acyltransferase (decarboxylating) (EC 2.3.1.41), encoded by (g.207235.CDS.885 or g.207235.CDS.148 or g.207235.CDS.588) and g.207235.CDS.1028.
- 5-methyl-3-oxo-hexanoyl-ACP + H+ + NADPH <=> 5-methyl-3-hydroxy-hexanoyl-ACP + NADP+ in the cytoplasm. 5-methyl-3-oxo-hexanoyl-ACPNADP+ oxidoreductase (EC 1.1.1.100), encoded by g.207235.CDS.2169 or g.207235.CDS.268 or g.207235.CDS.2228 or g.207235.CDS.167 or g.207235.CDS.149 or g.207235.CDS.678.
- 5-methyl-3-hydroxy-hexanoyl-ACP => 5-methyl-trans-hex-2-enoyl-ACP + H2O in the cytoplasm. 5-methyl-3-hydroxy-hexanoyl-ACP hydro-lyase (EC 4.2.1.59), encoded by g.207235.CDS.17.
- 5-methyl-trans-hex-2-enoyl-ACP + H+ + NADH => 5-methyl-hexanoyl-ACP + NAD+ in the cytoplasm. 5-methyl-trans-hex-2-enoyl-ACPNAD+ oxidoreductase (A-specific) (EC 1.3.1.9), no gene assigned.
- 5-methyl-hexanoyl-ACP + H+ + Malonyl-[acyl-carrier protein] => 7-methyl-3-oxo-octanoyl-ACP + acyl carrier protein + CO2 in the cytoplasm. 5-methyl-hexanoyl-ACPmalonyl-[acyl-carrier-protein] C-acyltransferase (decarboxylating) (EC 2.3.1.41), encoded by (g.207235.CDS.588 or g.207235.CDS.148 or g.207235.CDS.885) and g.207235.CDS.1028.
- 7-methyl-3-oxo-octanoyl-ACP + H+ + NADPH <=> 7-methyl-3-hydroxy-octanoyl-ACP + NADP+ in the cytoplasm. 7-methyl-3-oxo-octanoyl-ACPNADP+ oxidoreductase (EC 1.1.1.100), encoded by g.207235.CDS.2169 or g.207235.CDS.2228 or g.207235.CDS.268 or g.207235.CDS.167 or g.207235.CDS.149 or g.207235.CDS.678.
- 7-methyl-3-hydroxy-octanoyl-ACP => 7-methyl-trans-oct-2-enoyl-ACP + H2O in the cytoplasm. 7-methyl-3-hydroxy-octanoyl-ACP hydro-lyase (EC 4.2.1.59), encoded by g.207235.CDS.17.
- 7-methyl-trans-oct-2-enoyl-ACP + H+ + NADH => 7-methyl-octanoyl-ACP + NAD+ in the cytoplasm. 7-methyl-trans-oct-2-enoyl-ACPNAD+ oxidoreductase (A-specific) (EC 1.3.1.9), no gene assigned.
- 7-methyl-octanoyl-ACP + H+ + Malonyl-[acyl-carrier protein] => 9-methyl-3-oxo-decanoyl-ACP + acyl carrier protein + CO2 in the cytoplasm. 7-methyl-octanoyl-ACPmalonyl-[acyl-carrier-protein] C-acyltransferase (decarboxylating) (EC 2.3.1.41), encoded by g.207235.CDS.1028 and (g.207235.CDS.588 or g.207235.CDS.885 or g.207235.CDS.148).
- 9-methyl-3-oxo-decanoyl-ACP + H+ + NADPH <=> 9-methyl-3-hydroxy-decanoyl-ACP + NADP+ in the cytoplasm. 9-methyl-3-oxo-decanoyl-ACPNADP+ oxidoreductase (EC 1.1.1.100), encoded by g.207235.CDS.678 or g.207235.CDS.149 or g.207235.CDS.167 or g.207235.CDS.268 or g.207235.CDS.2228 or g.207235.CDS.2169.
- 9-methyl-3-hydroxy-decanoyl-ACP => 9-methyl-trans-dec-2-enoyl-ACP + H2O in the cytoplasm. 9-methyl-3-hydroxy-decanoyl-ACP hydro-lyase (EC 4.2.1.59), encoded by g.207235.CDS.17.
- 9-methyl-trans-dec-2-enoyl-ACP + H+ + NADH => 9-methyl-decanoyl-ACP + NAD+ in the cytoplasm. 9-methyl-trans-dec-2-enoyl-ACPNAD+ oxidoreductase (A-specific) (EC 1.3.1.9), no gene assigned.
- 9-methyl-decanoyl-ACP + H+ + Malonyl-[acyl-carrier protein] => 11-methyl-3-oxo-dodecanoyl-ACP + acyl carrier protein + CO2 in the cytoplasm. 9-methyl-decanoyl-ACPmalonyl-[acyl-carrier-protein] C-acyltransferase (decarboxylating) (EC 2.3.1.41), encoded by g.207235.CDS.1028 and (g.207235.CDS.588 or g.207235.CDS.148 or g.207235.CDS.885).
- 11-methyl-3-oxo-dodecanoyl-ACP + H+ + NADPH <=> 11-methyl-3-hydroxy-dodecanoyl-ACP + NADP+ in the cytoplasm. 11-methyl-3-oxo-dodecanoyl-ACPNADP+ oxidoreductase (EC 1.1.1.100), encoded by g.207235.CDS.167 or g.207235.CDS.149 or g.207235.CDS.678 or g.207235.CDS.2169 or g.207235.CDS.268 or g.207235.CDS.2228.
- 11-methyl-3-hydroxy-dodecanoyl-ACP => 11-methyl-trans-dodec-2-enoyl-ACP + H2O in the cytoplasm. 11-methyl-3-hydroxy-dodecanoyl-ACP hydro-lyase (EC 4.2.1.59), encoded by g.207235.CDS.17.
- 11-methyl-trans-dodec-2-enoyl-ACP + H+ + NADH => 11-methyl-dodecanoyl-ACP + NAD+ in the cytoplasm. 11-methyl-trans-dodec-2-enoyl-ACPNAD+ oxidoreductase (A-specific) (EC 1.3.1.9), no gene assigned.
- 11-methyl-dodecanoyl-ACP + H+ + Malonyl-[acyl-carrier protein] => 13-methyl-3-oxo-tetra-decanoyl-ACP + acyl carrier protein + CO2 in the cytoplasm. 11-methyl-dodecanoyl-ACPmalonyl-[acyl-carrier-protein] C-acyltransferase (decarboxylating) (EC 2.3.1.41), encoded by (g.207235.CDS.588 or g.207235.CDS.148 or g.207235.CDS.885) and g.207235.CDS.1028.
- 13-methyl-3-oxo-tetra-decanoyl-ACP + H+ + NADPH <=> 13-methyl-3-hydroxy-tetra-decanoyl-ACP + NADP+ in the cytoplasm. 13-methyl-3-oxo-tetra-decanoyl-ACPNADP+ oxidoreductase (EC 1.1.1.100), encoded by g.207235.CDS.678 or g.207235.CDS.149 or g.207235.CDS.167 or g.207235.CDS.268 or g.207235.CDS.2228 or g.207235.CDS.2169.
- 13-methyl-3-hydroxy-tetra-decanoyl-ACP => 13-methyl-trans-tetra-dec-2-enoyl-ACP + H2O in the cytoplasm. 13-methyl-3-hydroxy-tetra-decanoyl-ACP hydro-lyase (EC 4.2.1.59), encoded by g.207235.CDS.17.
- 13-methyl-trans-tetra-dec-2-enoyl-ACP + H+ + NADH => 13-methyl-tetra-decanoyl-ACP + NAD+ in the cytoplasm. 13-methyl-trans-tetra-dec-2-enoyl-ACPNAD+ oxidoreductase (A-specific) (EC 1.3.1.9), no gene assigned.
- 13-methyl-tetra-decanoyl-ACP + H+ + Malonyl-[acyl-carrier protein] => 15-methyl-3-oxo-hexa-decanoyl-ACP + acyl carrier protein + CO2 in the cytoplasm. 13-methyl-tetra-decanoyl-ACPmalonyl-[acyl-carrier-protein] C-acyltransferase (decarboxylating) (EC 2.3.1.41), encoded by (g.207235.CDS.588 or g.207235.CDS.148 or g.207235.CDS.885) and g.207235.CDS.1028.
- 15-methyl-3-oxo-hexa-decanoyl-ACP + H+ + NADPH <=> 15-methyl-3-hydroxy-hexa-decanoyl-ACP + NADP+ in the cytoplasm. 15-methyl-3-oxo-hexa-decanoyl-ACPNADP+ oxidoreductase (EC 1.1.1.100), encoded by g.207235.CDS.2169 or g.207235.CDS.268 or g.207235.CDS.2228 or g.207235.CDS.167 or g.207235.CDS.149 or g.207235.CDS.678.
- 15-methyl-3-hydroxy-hexa-decanoyl-ACP => 15-methyl-trans-hexa-dec-2-enoyl-ACP + H2O in the cytoplasm. 15-methyl-3-hydroxy-hexa-decanoyl-ACP hydro-lyase (EC 4.2.1.59), encoded by g.207235.CDS.17.
- 15-methyl-trans-hexa-dec-2-enoyl-ACP + H+ + NADH => 15-methyl-hexa-decanoyl-ACP + NAD+ in the cytoplasm. 15-methyl-trans-hexa-dec-2-enoyl-ACPNAD+ oxidoreductase (A-specific) (EC 1.3.1.9), no gene assigned.
- 2-methylbutanoyl-ACP,2-methylbutyryl-ACP + H+ + Malonyl-[acyl-carrier protein] => 4-methyl-3-oxo-hexanoyl-ACP + acyl carrier protein + CO2 in the cytoplasm. 4-methyl-3-oxo-hexanoyl-ACPmalonyl-[acyl-carrier-protein] C-acyltransferase (decarboxylating) (EC 2.3.1.41), encoded by g.207235.CDS.1028 and (g.207235.CDS.148 or g.207235.CDS.885 or g.207235.CDS.588).
- 4-methyl-3-oxo-hexanoyl-ACP + H+ + NADPH <=> 4-methyl-3-hydroxy-hexanoyl-ACP + NADP+ in the cytoplasm. 4-methyl-3-oxo-hexanoyl-ACPNADP+ oxidoreductase (EC 1.1.1.100), encoded by g.207235.CDS.149 or g.207235.CDS.167 or g.207235.CDS.678 or g.207235.CDS.2169 or g.207235.CDS.268 or g.207235.CDS.2228.
- 4-methyl-3-hydroxy-hexanoyl-ACP => 4-methyl-trans-hex-2-enoyl-ACP + H2O in the cytoplasm. 4-methyl-3-hydroxy-hexanoyl-ACP hydro-lyase (EC 4.2.1.59), encoded by g.207235.CDS.17.
- 4-methyl-trans-hex-2-enoyl-ACP + H+ + NADH => 4-methyl-hexanoyl-ACP + NAD+ in the cytoplasm. 4-methyl-trans-hex-2-enoyl-ACPNAD+ oxidoreductase (A-specific) (EC 1.3.1.9), no gene assigned.
- 4-methyl-hexanoyl-ACP + H+ + Malonyl-[acyl-carrier protein] => 6-methyl-3-oxo-octanoyl-ACP + acyl carrier protein + CO2 in the cytoplasm. 4-methyl-hexanoyl-ACPmalonyl-[acyl-carrier-protein] C-acyltransferase (decarboxylating) (EC 2.3.1.41), encoded by (g.207235.CDS.588 or g.207235.CDS.885 or g.207235.CDS.148) and g.207235.CDS.1028.
- 6-methyl-3-oxo-octanoyl-ACP + H+ + NADPH <=> 6-methyl-3-hydroxy-octanoyl-ACP + NADP+ in the cytoplasm. 6-methyl-3-oxo-octanoyl-ACPNADP+ oxidoreductase (EC 1.1.1.100), encoded by g.207235.CDS.678 or g.207235.CDS.149 or g.207235.CDS.167 or g.207235.CDS.2228 or g.207235.CDS.268 or g.207235.CDS.2169.
- 6-methyl-3-hydroxy-octanoyl-ACP => 6-methyl-trans-oct-2-enoyl-ACP + H2O in the cytoplasm. 6-methyl-3-hydroxy-octanoyl-ACP hydro-lyase (EC 4.2.1.59), encoded by g.207235.CDS.17.
- 6-methyl-trans-oct-2-enoyl-ACP + H+ + NADH => 6-methyl-octanoyl-ACP + NAD+ in the cytoplasm. 6-methyl-trans-oct-2-enoyl-ACPNAD+ oxidoreductase (A-specific) (EC 1.3.1.9), no gene assigned.
- 6-methyl-octanoyl-ACP + H+ + Malonyl-[acyl-carrier protein] => 8-methyl-3-oxo-decanoyl-ACP + acyl carrier protein + CO2 in the cytoplasm. 6-methyl-octanoyl-ACPmalonyl-[acyl-carrier-protein] C-acyltransferase (decarboxylating) (EC 2.3.1.41), encoded by (g.207235.CDS.885 or g.207235.CDS.148 or g.207235.CDS.588) and g.207235.CDS.1028.
- 8-methyl-3-oxo-decanoyl-ACP + H+ + NADPH <=> 8-methyl-3-hydroxy-decanoyl-ACP + NADP+ in the cytoplasm. 8-methyl-3-oxo-decanoyl-ACPNADP+ oxidoreductase (EC 1.1.1.100), encoded by g.207235.CDS.149 or g.207235.CDS.167 or g.207235.CDS.678 or g.207235.CDS.2169 or g.207235.CDS.268 or g.207235.CDS.2228.
- 8-methyl-3-hydroxy-decanoyl-ACP => 8-methyl-trans-dec-2-enoyl-ACP + H2O in the cytoplasm. 8-methyl-3-hydroxy-decanoyl-ACP hydro-lyase (EC 4.2.1.59), encoded by g.207235.CDS.17.
- 8-methyl-trans-dec-2-enoyl-ACP + H+ + NADH => 8-methyl-decanoyl-ACP + NAD+ in the cytoplasm. 8-methyl-trans-dec-2-enoyl-ACPNAD+ oxidoreductase (A-specific) (EC 1.3.1.9), no gene assigned.
- 8-methyl-decanoyl-ACP + H+ + Malonyl-[acyl-carrier protein] => 10-methyl-3-oxo-dodecanoyl-ACP + acyl carrier protein + CO2 in the cytoplasm. 8-methyl-decanoyl-ACPmalonyl-[acyl-carrier-protein] C-acyltransferase (decarboxylating) (EC 2.3.1.41), encoded by g.207235.CDS.1028 and (g.207235.CDS.588 or g.207235.CDS.148 or g.207235.CDS.885).
- 10-methyl-3-oxo-dodecanoyl-ACP + H+ + NADPH <=> 10-methyl-3-hydroxy-dodecanoyl-ACP + NADP+ in the cytoplasm. 10-methyl-3-oxo-dodecanoyl-ACPNADP+ oxidoreductase (EC 1.1.1.100), encoded by g.207235.CDS.2228 or g.207235.CDS.268 or g.207235.CDS.2169 or g.207235.CDS.678 or g.207235.CDS.167 or g.207235.CDS.149.
- 10-methyl-3-hydroxy-dodecanoyl-ACP => 10-methyl-trans-dodec-2-enoyl-ACP + H2O in the cytoplasm. 10-methyl-3-hydroxy-dodecanoyl-ACP hydro-lyase (EC 4.2.1.59), encoded by g.207235.CDS.17.
- 10-methyl-trans-dodec-2-enoyl-ACP + H+ + NADH => 10-methyl-dodecanoyl-ACP + NAD+ in the cytoplasm. 10-methyl-trans-dodec-2-enoyl-ACPNAD+ oxidoreductase (A-specific) (EC 1.3.1.9), no gene assigned.
- 10-methyl-dodecanoyl-ACP + H+ + Malonyl-[acyl-carrier protein] => 12-methyl-3-oxo-tetra-decanoyl-ACP + acyl carrier protein + CO2 in the cytoplasm. 10-methyl-dodecanoyl-ACPmalonyl-[acyl-carrier-protein] C-acyltransferase (decarboxylating) (EC 2.3.1.41), encoded by g.207235.CDS.1028 and (g.207235.CDS.885 or g.207235.CDS.148 or g.207235.CDS.588).
- 12-methyl-3-oxo-tetra-decanoyl-ACP + H+ + NADPH <=> 12-methyl-3-hydroxy-tetra-decanoyl-ACP + NADP+ in the cytoplasm. 12-methyl-3-oxo-tetra-decanoyl-ACPNADP+ oxidoreductase (EC 1.1.1.100), encoded by g.207235.CDS.2169 or g.207235.CDS.2228 or g.207235.CDS.268 or g.207235.CDS.167 or g.207235.CDS.149 or g.207235.CDS.678.
- 12-methyl-3-hydroxy-tetra-decanoyl-ACP => 12-methyl-trans-tetra-dec-2-enoyl-ACP + H2O in the cytoplasm. 12-methyl-3-hydroxy-tetra-decanoyl-ACP hydro-lyase (EC 4.2.1.59), encoded by g.207235.CDS.17.
- 12-methyl-trans-tetra-dec-2-enoyl-ACP + H+ + NADH => 12-methyl-tetra-decanoyl-ACP + NAD+ in the cytoplasm. 12-methyl-trans-tetra-dec-2-enoyl-ACPNAD+ oxidoreductase (A-specific) (EC 1.3.1.9), no gene assigned.
- 12-methyl-tetra-decanoyl-ACP + H+ + Malonyl-[acyl-carrier protein] => 14-methyl-3-oxo-hexa-decanoyl-ACP + acyl carrier protein + CO2 in the cytoplasm. 12-methyl-tetra-decanoyl-ACPmalonyl-[acyl-carrier-protein] C-acyltransferase (decarboxylating) (EC 2.3.1.41), encoded by (g.207235.CDS.588 or g.207235.CDS.885 or g.207235.CDS.148) and g.207235.CDS.1028.
- 14-methyl-3-oxo-hexa-decanoyl-ACP + H+ + NADPH <=> 14-methyl-3-hydroxy-hexa-decanoyl-ACP + NADP+ in the cytoplasm. 14-methyl-3-oxo-hexa-decanoyl-ACPNADP+ oxidoreductase (EC 1.1.1.100), encoded by g.207235.CDS.268 or g.207235.CDS.2228 or g.207235.CDS.2169 or g.207235.CDS.678 or g.207235.CDS.149 or g.207235.CDS.167.
- 14-methyl-3-hydroxy-hexa-decanoyl-ACP => 14-methyl-trans-hexa-dec-2-enoyl-ACP + H2O in the cytoplasm. 14-methyl-3-hydroxy-hexa-decanoyl-ACP hydro-lyase (EC 4.2.1.59), encoded by g.207235.CDS.17.
- 14-methyl-trans-hexa-dec-2-enoyl-ACP + H+ + NADH => 14-methyl-hexa-decanoyl-ACP + NAD+ in the cytoplasm. 14-methyl-trans-hexa-dec-2-enoyl-ACPNAD+ oxidoreductase (A-specific) (EC 1.3.1.9), no gene assigned.
- 4-methyl-pentanoyl-ACP + H+ + Malonyl-[acyl-carrier protein] => 6-methyl-3-oxo-heptanoyl-ACP + acyl carrier protein + CO2 in the cytoplasm. 4-methyl-pentanoyl-ACPmalonyl-[acyl-carrier-protein] C-acyltransferase (decarboxylating) (EC 2.3.1.41), encoded by (g.207235.CDS.148 or g.207235.CDS.885 or g.207235.CDS.588) and g.207235.CDS.1028.
- 6-methyl-3-oxo-heptanoyl-ACP + H+ + NADPH <=> 6-methyl-3-hydroxy-heptanoyl-ACP + NADP+ in the cytoplasm. 6-methyl-3-oxo-heptanoyl-ACPNADP+ oxidoreductase (EC 1.1.1.100), encoded by g.207235.CDS.2169 or g.207235.CDS.268 or g.207235.CDS.2228 or g.207235.CDS.149 or g.207235.CDS.167 or g.207235.CDS.678.
- 6-methyl-3-hydroxy-heptanoyl-ACP => 6-methyl-trans-hept-2-enoyl-ACP + H2O in the cytoplasm. 6-methyl-3-hydroxy-heptanoyl-ACP hydro-lyase (EC 4.2.1.59), encoded by g.207235.CDS.17.
- 6-methyl-heptanoyl-ACP + H+ + Malonyl-[acyl-carrier protein] => 8-methyl-3-oxo-nonanoyl-ACP + acyl carrier protein + CO2 in the cytoplasm. 6-methyl-heptanoyl-ACPmalonyl-[acyl-carrier-protein] C-acyltransferase (decarboxylating) (EC 2.3.1.41), encoded by g.207235.CDS.1028 and (g.207235.CDS.148 or g.207235.CDS.885 or g.207235.CDS.588).
- 8-methyl-3-oxo-nonanoyl-ACP + H+ + NADPH <=> 8-methyl-3-hydroxy-nonanoyl-ACP + NADP+ in the cytoplasm. 8-methyl-3-oxo-nonanoyl-ACPNADP+ oxidoreductase (EC 1.1.1.100), encoded by g.207235.CDS.167 or g.207235.CDS.149 or g.207235.CDS.678 or g.207235.CDS.2169 or g.207235.CDS.268 or g.207235.CDS.2228.
- 8-methyl-3-hydroxy-nonanoyl-ACP => 8-methyl-trans-non-2-enoyl-ACP + H2O in the cytoplasm. 8-methyl-3-hydroxy-nonanoyl-ACP hydro-lyase (EC 4.2.1.59), encoded by g.207235.CDS.17.
- 8-methyl-nonanoyl-ACP + H+ + Malonyl-[acyl-carrier protein] => 10-methyl-3-oxo-undecanoyl-ACP + acyl carrier protein + CO2 in the cytoplasm. 8-methyl-nonanoyl-ACPmalonyl-[acyl-carrier-protein] C-acyltransferase (decarboxylating) (EC 2.3.1.41), encoded by g.207235.CDS.1028 and (g.207235.CDS.148 or g.207235.CDS.885 or g.207235.CDS.588).
- 10-methyl-3-oxo-undecanoyl-ACP + H+ + NADPH <=> 10-methyl-3-hydroxy-undecanoyl-ACP + NADP+ in the cytoplasm. 10-methyl-3-oxo-undecanoyl-ACPNADP+ oxidoreductase (EC 1.1.1.100), encoded by g.207235.CDS.268 or g.207235.CDS.2228 or g.207235.CDS.2169 or g.207235.CDS.678 or g.207235.CDS.167 or g.207235.CDS.149.
- 10-methyl-3-hydroxy-undecanoyl-ACP => 10-methyl-trans-undec-2-enoyl-ACP + H2O in the cytoplasm. 10-methyl-3-hydroxy-undecanoyl-ACP hydro-lyase (EC 4.2.1.59), encoded by g.207235.CDS.17.
- H+ + NADH + trans-3-cis-5-dodecenoyl-[acyl-carrier protein] => cis-dodec-5-enoyl-[acyl-carrier protein] (n-C12:1) + NAD+ in the cytoplasm. enoyl-[acyl-carrier-protein] reductase (NADH) (n-C12:1) (EC 1.3.1.9), no gene assigned.
- ATP + CoA + tetradecanoate (n-C14:0) <=> AMP + Diphosphate + Tetradecanoyl-CoA (n-C14:0CoA) in the cytoplasm. fatty-acid--CoA ligase (tetradecanoate), encoded by g.207235.CDS.1496 or g.207235.CDS.1479 or g.207235.CDS.1675 or g.207235.CDS.247.
- ATP + CoA + Hexadecanoate (n-C16:0) => AMP + Palmitoyl-CoA (n-C16:0CoA) + Diphosphate in the cytoplasm. C160 Fatty Acid Activation (EC 6.2.1.3), encoded by g.207235.CDS.247 or g.207235.CDS.1479 or g.207235.CDS.1675 or g.207235.CDS.1496.
- ATP + CoA + Hexadecenoate (n-C16:1) <=> AMP + Hexadecenoyl-CoA (n-C16:1CoA) + Diphosphate in the cytoplasm. Fatty-Acid- Coenzyme A Ligase (Hexadecenoate), encoded by g.207235.CDS.1479 or g.207235.CDS.1675 or g.207235.CDS.247 or g.207235.CDS.1496.
- ATP + CoA + octadecanoate (n-C18:0) => AMP + Diphosphate + Stearoyl-CoA (n-C18:0CoA) in the cytoplasm. C180 Fatty Acid Activation (EC 6.2.1.3), encoded by g.207235.CDS.1496 or g.207235.CDS.1675 or g.207235.CDS.1479 or g.207235.CDS.247.
- ATP + CoA + octadecenoate (n-C18:1) => AMP + Octadecenoyl-CoA (n-C18:1CoA) + Diphosphate in the cytoplasm. C181 Fatty Acid Activation (EC 6.2.1.3), encoded by g.207235.CDS.1479 or g.207235.CDS.1675 or g.207235.CDS.247 or g.207235.CDS.1496.
- ATP + CoA + Fatty acid (Anteiso-C15:0) <=> fa4coa,Anteiso-C15:0 CoA Anteisopentadecanoyl-CoA + AMP + Diphosphate in the cytoplasm. fatty-acid--CoA ligase (ANTEISO15) (EC 6.2.1.3), encoded by g.207235.CDS.1675 or g.207235.CDS.1479 or g.207235.CDS.247 or g.207235.CDS.1496.
- ATP + CoA + Fatty acid (Anteiso-C17:0) <=> fa12coa,Anteiso-C17:0 CoA Anteisoheptadecanoyl-CoA + AMP + Diphosphate in the cytoplasm. fatty-acid--CoA ligase (ANTEISO17) (EC 6.2.1.3), encoded by g.207235.CDS.247 or g.207235.CDS.1479 or g.207235.CDS.1675 or g.207235.CDS.1496.
- ATP + CoA + Fatty acid (Iso-C14:0) <=> AMP + fa1coa,Iso-C14:0 CoA Isotetradecanoyl-CoA + Diphosphate in the cytoplasm. fatty-acid--CoA ligase (ISO14) (EC 6.2.1.3), encoded by g.207235.CDS.1496 or g.207235.CDS.1675 or g.207235.CDS.1479 or g.207235.CDS.247.
- ATP + CoA + Fatty acid (Iso-C15:0) <=> AMP + fa3coa,Iso-C15:0 CoA Isopentadecanoyl-CoA + Diphosphate in the cytoplasm. fatty-acid--CoA ligase (ISO15) (EC 6.2.1.3), encoded by g.207235.CDS.1496 or g.207235.CDS.247 or g.207235.CDS.1675 or g.207235.CDS.1479.
- ATP + CoA + Fatty acid (iso-C16:0) <=> AMP + fa6coa,Iso-C16:0 CoA Isohexadecanoyl-CoA + Diphosphate in the cytoplasm. fatty-acid--CoA ligase (ISO16) (EC 6.2.1.3), encoded by g.207235.CDS.1496 or g.207235.CDS.1479 or g.207235.CDS.1675 or g.207235.CDS.247.
- ATP + CoA + Fatty acid (Iso-C17:0) <=> AMP + fa11coa, Iso-C17:0 CoA Isoheptadecanoyl-CoA + Diphosphate in the cytoplasm. fatty-acid--CoA ligase (ISO17) (EC 6.2.1.3), encoded by g.207235.CDS.1675 or g.207235.CDS.1479 or g.207235.CDS.247 or g.207235.CDS.1496.
- Acetyl-ACP + H+ + Malonyl-[acyl-carrier protein] => acyl carrier protein + Acetoacetyl-ACP + CO2 in the cytoplasm. beta-ketoacyl-ACP synthase (EC 2.3.1.41), encoded by (g.207235.CDS.1028 and (g.207235.CDS.148 or g.207235.CDS.885 or g.207235.CDS.588)) or g.207235.CDS.933 or g.207235.CDS.1374.
- Acetoacetyl-ACP + H+ + NADPH <=> (3R)-3-Hydroxyacyl-[acyl-carrier protein] + NADP+ in the cytoplasm. 3-oxoacyl-[acyl-carrier-protein] reductase (n-C4:0) (EC 1.1.1.100), encoded by g.207235.CDS.678 or g.207235.CDS.167 or g.207235.CDS.149 or g.207235.CDS.2228 or g.207235.CDS.268 or g.207235.CDS.2169.
- (3R)-3-Hydroxyacyl-[acyl-carrier protein] => But-2-enoyl-[acyl-carrier protein] + H2O in the cytoplasm. 3-hydroxyacyl-[acyl-carrier-protein] dehydratase (n-C4:0) (EC 4.2.1.59), encoded by g.207235.CDS.17.
- But-2-enoyl-[acyl-carrier protein] + H+ + NADH => Butyryl-ACP (n-C4:0ACP) + NAD+ in the cytoplasm. enoyl-[acyl-carrier-protein] reductase (NADH) (n-C4:0) (EC 1.3.1.9), no gene assigned.
- Butyryl-ACP (n-C4:0ACP) + H+ + Malonyl-[acyl-carrier protein] => 3-Oxohexanoyl-[acyl-carrier protein] + acyl carrier protein + CO2 in the cytoplasm. 3-oxoacyl-[acyl-carrier-protein] synthase (n-C6:0) (EC 2.3.1.41), encoded by ((g.207235.CDS.588 or g.207235.CDS.148 or g.207235.CDS.885) and g.207235.CDS.1028) or g.207235.CDS.933 or g.207235.CDS.1374.
- 3-Oxohexanoyl-[acyl-carrier protein] + H+ + NADPH <=> (R)-3-Hydroxyhexanoyl-[acyl-carrier protein] + NADP+ in the cytoplasm. 3-oxoacyl-[acyl-carrier-protein] reductase (n-C6:0) (EC 1.1.1.100), encoded by g.207235.CDS.268 or g.207235.CDS.2228 or g.207235.CDS.2169 or g.207235.CDS.678 or g.207235.CDS.167 or g.207235.CDS.149.
- (R)-3-Hydroxyhexanoyl-[acyl-carrier protein] => H2O + trans-Hex-2-enoyl-[acyl-carrier protein] in the cytoplasm. 3-hydroxyacyl-[acyl-carrier-protein] dehydratase (n-C6:0) (EC 4.2.1.59), encoded by g.207235.CDS.17.
- H+ + NADH + trans-Hex-2-enoyl-[acyl-carrier protein] => Hexanoyl-ACP (n-C6:0ACP) + NAD+ in the cytoplasm. enoyl-[acyl-carrier-protein] reductase (NADH) (n-C6:0) (EC 1.3.1.9), no gene assigned.
- H+ + Hexanoyl-ACP (n-C6:0ACP) + Malonyl-[acyl-carrier protein] => 3-Oxooctanoyl-[acyl-carrier protein] + acyl carrier protein + CO2 in the cytoplasm. 3-oxoacyl-[acyl-carrier-protein] synthase (n-C8:0) (EC 2.3.1.41), encoded by ((g.207235.CDS.588 or g.207235.CDS.885 or g.207235.CDS.148) and g.207235.CDS.1028) or g.207235.CDS.933 or g.207235.CDS.1374.
- 3-Oxooctanoyl-[acyl-carrier protein] + H+ + NADPH <=> (R)-3-Hydroxyoctanoyl-[acyl-carrier protein] + NADP+ in the cytoplasm. 3-oxoacyl-[acyl-carrier-protein] reductase (n-C8:0) (EC 1.1.1.100), encoded by g.207235.CDS.678 or g.207235.CDS.167 or g.207235.CDS.149 or g.207235.CDS.268 or g.207235.CDS.2228 or g.207235.CDS.2169.
- (R)-3-Hydroxyoctanoyl-[acyl-carrier protein] => H2O + trans-Oct-2-enoyl-[acyl-carrier protein] in the cytoplasm. 3-hydroxyacyl-[acyl-carrier-protein] dehydratase (n-C8:0) (EC 4.2.1.59), encoded by g.207235.CDS.17.
- H+ + NADH + trans-Oct-2-enoyl-[acyl-carrier protein] => NAD+ + Octanoyl-ACP (n-C8:0ACP) in the cytoplasm. enoyl-[acyl-carrier-protein] reductase (NADH) (n-C8:0) (EC 1.3.1.9), no gene assigned.
- H+ + Malonyl-[acyl-carrier protein] + Octanoyl-ACP (n-C8:0ACP) => 3-Oxodecanoyl-[acyl-carrier protein] + acyl carrier protein + CO2 in the cytoplasm. 3-oxoacyl-[acyl-carrier-protein] synthase (n-C10:0) (EC 2.3.1.41), encoded by ((g.207235.CDS.885 or g.207235.CDS.148 or g.207235.CDS.588) and g.207235.CDS.1028) or g.207235.CDS.933 or g.207235.CDS.1374.
- 3-Oxodecanoyl-[acyl-carrier protein] + H+ + NADPH <=> (R)-3-Hydroxydecanoyl-[acyl-carrier protein] + NADP+ in the cytoplasm. 3-oxoacyl-[acyl-carrier-protein] reductase (n-C10:0) (EC 1.1.1.100), encoded by g.207235.CDS.2169 or g.207235.CDS.268 or g.207235.CDS.2228 or g.207235.CDS.167 or g.207235.CDS.149 or g.207235.CDS.678.
- (R)-3-Hydroxydecanoyl-[acyl-carrier protein] => H2O + trans-Dec-2-enoyl-[acyl-carrier protein] in the cytoplasm. 3-hydroxyacyl-[acyl-carrier-protein] dehydratase (n-C10:0) (EC 4.2.1.59), encoded by g.207235.CDS.17.
- H+ + NADH + trans-Dec-2-enoyl-[acyl-carrier protein] => Decanoyl-ACP (n-C10:0ACP) + NAD+ in the cytoplasm. enoyl-[acyl-carrier-protein] reductase (NADH) (n-C10:0) (EC 1.3.1.9), no gene assigned.
- Decanoyl-ACP (n-C10:0ACP) + H+ + Malonyl-[acyl-carrier protein] => 3-Oxododecanoyl-[acyl-carrier protein] + acyl carrier protein + CO2 in the cytoplasm. 3-oxoacyl-[acyl-carrier-protein] synthase (n-C12:0) (EC 2.3.1.41), encoded by (g.207235.CDS.1028 and (g.207235.CDS.885 or g.207235.CDS.148 or g.207235.CDS.588)) or g.207235.CDS.933 or g.207235.CDS.1374.
- 3-Oxododecanoyl-[acyl-carrier protein] + H+ + NADPH <=> (R)-3-Hydroxydodecanoyl-[acyl-carrier protein] + NADP+ in the cytoplasm. 3-oxoacyl-[acyl-carrier-protein] reductase (n-C12:0) (EC 1.1.1.100), encoded by g.207235.CDS.2169 or g.207235.CDS.2228 or g.207235.CDS.268 or g.207235.CDS.149 or g.207235.CDS.167 or g.207235.CDS.678.
- (R)-3-Hydroxydodecanoyl-[acyl-carrier protein] => H2O + trans-Dodec-2-enoyl-[acyl-carrier protein] in the cytoplasm. 3-hydroxyacyl-[acyl-carrier-protein] dehydratase (n-C12:0) (EC 4.2.1.59), encoded by g.207235.CDS.17.
- H+ + NADH + trans-Dodec-2-enoyl-[acyl-carrier protein] => Dodecanoyl-ACP (n-C12:0ACP) + NAD+ in the cytoplasm. enoyl-[acyl-carrier-protein] reductase (NADH) (n-C12:0) (EC 1.3.1.9), no gene assigned.
- Dodecanoyl-ACP (n-C12:0ACP) + H+ + Malonyl-[acyl-carrier protein] => 3-Oxotetradecanoyl-[acyl-carrier protein] + acyl carrier protein + CO2 in the cytoplasm. 3-oxoacyl-[acyl-carrier-protein] synthase (n-C14:0) (EC 2.3.1.41), encoded by (g.207235.CDS.1028 and (g.207235.CDS.588 or g.207235.CDS.885 or g.207235.CDS.148)) or g.207235.CDS.933 or g.207235.CDS.1374.
- 3-Oxotetradecanoyl-[acyl-carrier protein] + H+ + NADPH <=> (R)-3-Hydroxytetradecanoyl-[acyl-carrier protein] + NADP+ in the cytoplasm. 3-oxoacyl-[acyl-carrier-protein] reductase (n-C14:0) (EC 1.1.1.100), encoded by g.207235.CDS.678 or g.207235.CDS.167 or g.207235.CDS.149 or g.207235.CDS.268 or g.207235.CDS.2228 or g.207235.CDS.2169.
- (R)-3-Hydroxytetradecanoyl-[acyl-carrier protein] => H2O + trans-Tetradec-2-enoyl-[acyl-carrier protein] in the cytoplasm. 3-hydroxyacyl-[acyl-carrier-protein] dehydratase (n-C14:0) (EC 4.2.1.59), encoded by g.207235.CDS.17.
- arachidyl coenzyme A + H2O <=> arachidate + CoA + H+ in the cytoplasm. Palmitoyl Coenzyme A Hydrolase, encoded by g.207235.CDS.2155.